Ascorbate and aldarate metabolism - Fragilariopsis cylindrus
KEGG pathway fcy00053
Organism: Fragilariopsis cylindrus (Eukaryotes > Protists > Stramenopiles > Diatoms)
Projected from a reference pathway through KEGG orthologs, so not all of it need apply to this organism.
Class: Metabolism > Carbohydrate metabolism

## UDP-GlcA/GalA biosynthesis, UDP-Glc => UDP-GlcA => UDP-GalA (module M00999, complete in this genome)
1. UDP-glucose => UDP-glucuronate. UDP-glucose + H2O + 2 NAD+ <=> UDP-glucuronate + 2 NADH + 2 H+ (R00286, EC 1.1.1.22). Catalysed by UDPglucose 6-dehydrogenase: UGDH1_1 (FRACYDRAFT_271881).
2. UDP-glucuronate <=> UDP-D-galacturonate (R01385, EC 5.1.3.6). Catalysed by UDP-glucuronate 4-epimerase: GAE4 (FRACYDRAFT_267198), GAE3 (FRACYDRAFT_258992).

## UDP-GlcA biosynthesis, myo-inositol => GlcA => UDP-GlcA (module M00994, partly present)
1. myo-Inositol => D-Glucuronate. myo-Inositol + Oxygen <=> D-Glucuronate + H2O (R01184, EC 1.13.99.1). Catalysed by inositol oxygenase: FRACYDRAFT_150504.
2. D-Glucuronate <=> D-Glucuronate 1-phosphate. Reaction R01476. No gene is listed for this step.
3. D-Glucuronate 1-phosphate => UDP-glucuronate. UTP + D-Glucuronate 1-phosphate <=> Diphosphate + UDP-glucuronate (R01381, EC 2.7.7.64). Catalysed by UDP-sugar pyrophosphorylase: USP1 (FRACYDRAFT_237242), USP2 (FRACYDRAFT_211962).

## Further reactions
  L-Gulonate <=> L-Gulono-1,4-lactone. L-Gulono-1,4-lactone + H2O <=> L-Gulonate (R02933, EC 3.1.1.17). Catalysed by gluconolactonase: FRACYDRAFT_235169.
  GDP-mannose <=> GDP-L-galactose (R00889, EC 5.1.3.18). Catalysed by GDP-D-mannose 3', 5'-epimerase: RMLB2_UXS2_1 (FRACYDRAFT_268332).
  L-Galactono-1,4-lactone => Ascorbate. L-Galactono-1,4-lactone + 2 Ferricytochrome c <=> Ascorbate + 2 Ferrocytochrome c + 2 H+ (R00640, EC 1.3.2.3). Catalysed by L-galactono-1,4-lactone dehydrogenase: GLDH (FRACYDRAFT_227121).
  D-Glucuronolactone <=> D-Glucarate. D-Glucuronolactone + NAD+ + 2 H2O <=> D-Glucarate + NADH + H+ (R02957, EC 1.2.1.3). Catalysed by aldehyde dehydrogenase (NAD+): TMABA-DH (FRACYDRAFT_208181).
  2,5-Dioxopentanoate <=> 2-Oxoglutarate. 2,5-Dioxopentanoate + NADP+ + H2O <=> 2-Oxoglutarate + NADPH + H+ (R00264, EC 1.2.1.3). Catalysed by aldehyde dehydrogenase (NAD+): TMABA-DH.
  Ascorbate => Dehydroascorbate. Oxygen + 2 Ascorbate <=> 2 Dehydroascorbate + 2 H2O (R00068, EC 1.10.3.3). Catalysed by L-ascorbate oxidase: FRACYDRAFT_235172, FRACYDRAFT_206397, FRACYDRAFT_181250, FRACYDRAFT_137507.
  Ascorbate => Dehydroascorbate. Ascorbate + 2 Ferricytochrome c <=> Dehydroascorbate + 2 Ferrocytochrome c + 2 H+ (R07679, EC 1.3.2.3). Catalysed by L-galactono-1,4-lactone dehydrogenase: GLDH.
  Ascorbate => Monodehydroascorbate. 2 Ascorbate + Hydrogen peroxide <=> 2 Monodehydroascorbate + 2 H2O (R09540, EC 1.11.1.11). Catalysed by L-ascorbate peroxidase: APX1 (FRACYDRAFT_173923), APX3 (FRACYDRAFT_287495).
  GDP-mannose <=> GDP-L-gulose (R07672, EC 5.1.3.18). Catalysed by GDP-D-mannose 3', 5'-epimerase: RMLB2_UXS2_1.
  GDP-L-gulose <=> GDP-L-galactose (R07673, EC 5.1.3.-). Catalysed by GDP-D-mannose 3', 5'-epimerase: RMLB2_UXS2_1.

## Compounds on the reference map, across all species
Pyruvate; 2-Oxoglutarate; UDP-glucose; Ascorbate; GDP-mannose; myo-Inositol; UDP-glucuronate; D-Glucuronate; D-Arabinose; D-Xylulose 5-phosphate; L-Arabinose; D-Galacturonate; 2,5-Dioxopentanoate; L-Arabinonate; D-Tagaturonate; UDP-D-galacturonate; 3-Dehydro-L-gulonate; D-Arabinono-1,4-lactone; 5-Dehydro-4-deoxy-D-glucarate; 2-Dehydro-3-deoxy-L-arabinonate; L-Gulonate; D-Glucarate; D-Arabinonate; D-Galactarate; L-Gulono-1,4-lactone; Monodehydroascorbate; L-Ribulose 5-phosphate; L-Arabinono-1,4-lactone; L-Galactono-1,4-lactone; 2-Hydroxy-3-oxopropanoate; Threonate; L-Galactose; GDP-L-galactose; D-Glucuronolactone; beta-D-Glucuronoside; 3-Dehydro-L-threonate; L-xylo-Hexulonolactone; L-Xylulose 5-phosphate; 2-Dehydro-3-deoxy-D-xylonate; 2-Dehydro-3-deoxy-D-glucarate; 1-Phospho-alpha-D-galacturonate; (4R,5S)-4,5,6-Trihydroxy-2,3-dioxohexanoate; D-Glucuronate 1-phosphate; L-Xylonate; L-Lyxonate; Dehydroascorbate; Dehydro-D-arabinono-1,4-lactone; 3-Dehydro-L-gulonate 6-phosphate; L-Gulose; L-Gulose 1-phosphate; GDP-L-gulose; beta-L-Galactose 1-phosphate; L-Galactonate; L-Ascorbate 6-phosphate; D-Galactaro-1,5-lactone; D-Galactaro-1,4-lactone; L-Galactono-1,5-lactone

## Modules complete in this genome
  UDP-GlcA/GalA biosynthesis, UDP-Glc => UDP-GlcA => UDP-GalA (M00999)

## Related pathways
  Citrate cycle (TCA cycle); Pentose and glucuronate interconversions; Fructose and mannose metabolism; Amino sugar and nucleotide sugar metabolism; Glyoxylate and dicarboxylate metabolism
